Organism: Struthidea cinerea. Proteins placed by automatic annotation (unreviewed entries).

Sub-pathway: AMP from 3',5'-cyclic AMP
Step 1 of 1: 3',5'-cyclic-AMP phosphodiesterase (EC 3.1.4.53). Genes: Pde8b (STRCIN_R12990, A0A7K8FCH7), Pde4d (STRCIN_R10217, A0A7K8FN49), Pde4b_1 (STRCIN_R03927, A0A7K8FYE6)
  3',5'-cyclic AMP + H2O = AMP + H(+) [RHEA:25277]

Not placed at a step:
Other members. Genes: Pde8a (STRCIN_R13608, A0A7K8F4J5)

Pathway: 3',5'-cyclic AMP degradation (purine metabolism) in Struthidea cinerea.
